Transport, periplasmatic in Bacteroides intestinalis 341 DSM 17393 (part 1 of 5)
Subsystem of AGORA2 Bacteroides intestinalis 341 DSM 17393, a genome-scale metabolic model of Bacteroides intestinalis 341 DSM 17393, version 2.01. It holds 849 reactions.

reaction | equation | compartment | EC | gene rule | PMID
12PPD_Stex: (S)-propane-1,2-diol diffusion extracellular to periplasm | (S)-propane-1,2-diol [extracellular space] <=> (S)-propane-1,2-diol [periplasm] | several | - | - | -
12PPDtpp: S-Propane-1,2-diol facilitated transport, periplasmatic | (S)-propane-1,2-diol [periplasm] <=> (S)-propane-1,2-diol [cytosol] | several | - | - | -
1HIBUPGLU_Stex: 1-hydroxy S-ibuprofen-glucuronide diffusion extracellular to periplasm | 1-hydroxy S-ibuprofen-glucuronide [extracellular space] <=> 1-hydroxy S-ibuprofen-glucuronide [periplasm] | several | - | - | -
1HIBUPGLU_St2pp: Glucuronate transport in via proton symport (in),1-hydroxy S-ibuprofen-glucuronide, periplasmatic | 1-hydroxy S-ibuprofen-glucuronide [periplasm] + proton [periplasm] => 1-hydroxy S-ibuprofen-glucuronide [cytosol] + proton [cytosol] | several | - | - | -
1HIBUP_Stepp: beta-glucuronidase reaction product export,1-hydroxy S-ibuprofen, periplasmatic | 1-hydroxy S-ibuprofen [cytosol] => 1-hydroxy S-ibuprofen [periplasm] | several | - | - | -
1HIBUP_Stex: 1-hydroxy S-ibuprofen diffusion extracellular to periplasm | 1-hydroxy S-ibuprofen [extracellular space] <=> 1-hydroxy S-ibuprofen [periplasm] | several | - | - | -
1HMDGLUCtex: 1-OH-midazolam-glucuronide diffusion extracellular to periplasm | 1-OH-midazolam-glucuronide [extracellular space] <=> 1-OH-midazolam-glucuronide [periplasm] | several | - | - | -
1HMDGLUCt2pp: Glucuronate transport in via proton symport 1-OH-midazolam-glucuronide, periplasmatic | 1-OH-midazolam-glucuronide [periplasm] + proton [periplasm] => 1-OH-midazolam-glucuronide [cytosol] + proton [cytosol] | several | - | - | -
1OHMDZtepp: beta-glucuronidase reaction product export 1-OH-midazolam, periplasmatic | 1-OH-midazolam [cytosol] => 1-OH-midazolam [periplasm] | several | - | - | -
1OHMDZtex: 1-OH-midazolam diffusion extracellular to periplasm | 1-OH-midazolam [extracellular space] <=> 1-OH-midazolam [periplasm] | several | - | - | -
26DAP_Mtex: meso-2,6-Diaminoheptanedioate diffusion extracellular to periplasm | meso-2,6-Diaminoheptanedioate [extracellular space] <=> meso-2,6-Diaminoheptanedioate [periplasm] | several | - | - | -
26DAPt2rpp: meso-2,6-Diaminoheptanedioate transport via proton symport, reversible, periplasmatic | meso-2,6-Diaminoheptanedioate [periplasm] + proton [periplasm] <=> meso-2,6-Diaminoheptanedioate [cytosol] + proton [cytosol] | several | - | - | -
2HATVACIDGLUCtex: 2-hydroxy-atorvastatin-acyl-glucuronide diffusion extracellular to periplasm | 2-hydroxy-atorvastatin-acyl-glucuronide [extracellular space] <=> 2-hydroxy-atorvastatin-acyl-glucuronide [periplasm] | several | - | - | -
2HATVACIDGLUCt2pp: Glucuronate transport in via proton symport 2-hydroxy-atorvastatin-acyl-glucuronide, periplasmatic | 2-hydroxy-atorvastatin-acyl-glucuronide [periplasm] + proton [periplasm] => 2-hydroxy-atorvastatin-acyl-glucuronide [cytosol] + proton [cytosol] | several | - | - | -
2HATVACIDtepp: beta-glucuronidase reaction product export 2-hydroxy-atorvastatin-acid / ortho-hydroxy-atorvastatin acid, periplasmatic | 2-hydroxy-atorvastatin-acid / ortho-hydroxy-atorvastatin acid [cytosol] => 2-hydroxy-atorvastatin-acid / ortho-hydroxy-atorvastatin acid [periplasm] | several | - | - | -
2HATVACIDtex: 2-hydroxy-atorvastatin-acid / ortho-hydroxy-atorvastatin acid diffusion extracellular to periplasm | 2-hydroxy-atorvastatin-acid / ortho-hydroxy-atorvastatin acid [extracellular space] <=> 2-hydroxy-atorvastatin-acid / ortho-hydroxy-atorvastatin acid [periplasm] | several | - | - | -
2HATVLACGLUCtex: 2-hydroxy-atorvastatin-lactone-glucuronide diffusion extracellular to periplasm | 2-hydroxy-atorvastatin-lactone-glucuronide [extracellular space] <=> 2-hydroxy-atorvastatin-lactone-glucuronide [periplasm] | several | - | - | -
2HATVLACGLUCt2pp: Glucuronate transport in via proton symport 2-hydroxy-atorvastatin-lactone-glucuronide, periplasmatic | 2-hydroxy-atorvastatin-lactone-glucuronide [periplasm] + proton [periplasm] => 2-hydroxy-atorvastatin-lactone-glucuronide [cytosol] + proton [cytosol] | several | - | - | -
2HATVLACtepp: beta-glucuronidase reaction product export 2-hydroxy-atorvastatin-lactone / ortho-hydroxy-atorvastatin lactone, periplasmatic | 2-hydroxy-atorvastatin-lactone / ortho-hydroxy-atorvastatin lactone [cytosol] => 2-hydroxy-atorvastatin-lactone / ortho-hydroxy-atorvastatin lactone [periplasm] | several | - | - | -
2HATVLACtex: 2-hydroxy-atorvastatin-lactone / ortho-hydroxy-atorvastatin lactone diffusion extracellular to periplasm | 2-hydroxy-atorvastatin-lactone / ortho-hydroxy-atorvastatin lactone [extracellular space] <=> 2-hydroxy-atorvastatin-lactone / ortho-hydroxy-atorvastatin lactone [periplasm] | several | - | - | -
2HIBUPGLU_Stex: 2-hydroxy S-ibuprofen-glucuronide diffusion extracellular to periplasm | 2-hydroxy S-ibuprofen-glucuronide [extracellular space] <=> 2-hydroxy S-ibuprofen-glucuronide [periplasm] | several | - | - | -
2HIBUPGLU_St2pp: Glucuronate transport in via proton symport (in),2-hydroxy S-ibuprofen-glucuronide, periplasmatic | 2-hydroxy S-ibuprofen-glucuronide [periplasm] + proton [periplasm] => 2-hydroxy S-ibuprofen-glucuronide [cytosol] + proton [cytosol] | several | - | - | -
2HIBUP_Stepp: beta-glucuronidase reaction product export,2-hydroxy-S-ibuprofen, periplasmatic | 2-hydroxy-S-ibuprofen [cytosol] => 2-hydroxy-S-ibuprofen [periplasm] | several | - | - | -
2HIBUP_Stex: 2-hydroxy-S-ibuprofen diffusion extracellular to periplasm | 2-hydroxy-S-ibuprofen [extracellular space] <=> 2-hydroxy-S-ibuprofen [periplasm] | several | - | - | -
2OH_CBZ_GLCtex: 2-Hydroxy Carbamazepine Glucuronide diffusion extracellular to periplasm | 2-Hydroxy Carbamazepine Glucuronide [extracellular space] <=> 2-Hydroxy Carbamazepine Glucuronide [periplasm] | several | - | - | -
2OH_CBZ_GLCt2pp: Glucuronate transport in via proton symport 2-Hydroxy Carbamazepine Glucuronide, periplasmatic | 2-Hydroxy Carbamazepine Glucuronide [periplasm] + proton [periplasm] => 2-Hydroxy Carbamazepine Glucuronide [cytosol] + proton [cytosol] | several | - | - | -
2OH_CBZtepp: beta-glucuronidase reaction product export 2-Hydroxycarbamazepine, periplasmatic | 2-Hydroxycarbamazepine [cytosol] => 2-Hydroxycarbamazepine [periplasm] | several | - | - | -
2OH_CBZtex: 2-Hydroxycarbamazepine diffusion extracellular to periplasm | 2-Hydroxycarbamazepine [extracellular space] <=> 2-Hydroxycarbamazepine [periplasm] | several | - | - | -
2OH_MTZ_GLCtex: 2-Hydroxymetronidazole Glucuronide diffusion extracellular to periplasm | 2-Hydroxymetronidazole Glucuronide [extracellular space] <=> 2-Hydroxymetronidazole Glucuronide [periplasm] | several | - | - | -
2OH_MTZ_GLCt2pp: Glucuronate transport in via proton symport 2-Hydroxymetronidazole Glucuronide, periplasmatic | 2-Hydroxymetronidazole Glucuronide [periplasm] + proton [periplasm] => 2-Hydroxymetronidazole Glucuronide [cytosol] + proton [cytosol] | several | - | - | -
2OH_MTZtepp: beta-glucuronidase reaction product export 2-Hydroxymetronidazole, periplasmatic | 2-Hydroxymetronidazole [cytosol] => 2-Hydroxymetronidazole [periplasm] | several | - | - | -
2OH_MTZtex: 2-Hydroxymetronidazole diffusion extracellular to periplasm | 2-Hydroxymetronidazole [extracellular space] <=> 2-Hydroxymetronidazole [periplasm] | several | - | - | -
3HIBUPGLU_Stex: 3-hydroxy S-ibuprofen-glucuronide diffusion extracellular to periplasm | 3-hydroxy S-ibuprofen-glucuronide [extracellular space] <=> 3-hydroxy S-ibuprofen-glucuronide [periplasm] | several | - | - | -
3HIBUPGLU_St2pp: Glucuronate transport in via proton symport (in),3-hydroxy S-ibuprofen-glucuronide, periplasmatic | 3-hydroxy S-ibuprofen-glucuronide [periplasm] + proton [periplasm] => 3-hydroxy S-ibuprofen-glucuronide [cytosol] + proton [cytosol] | several | - | - | -
3HIBUP_Stepp: beta-glucuronidase reaction product export,3-hydroxy S-ibuprofen, periplasmatic | 3-hydroxy S-ibuprofen [cytosol] => 3-hydroxy S-ibuprofen [periplasm] | several | - | - | -
3HIBUP_Stex: 3-hydroxy S-ibuprofen diffusion extracellular to periplasm | 3-hydroxy S-ibuprofen [extracellular space] <=> 3-hydroxy S-ibuprofen [periplasm] | several | - | - | -
3MEACMPtepp: beta-glucuronidase reaction product export 3-methoxy-acetaminophen, periplasmatic | 3-methoxy-acetaminophen [cytosol] => 3-methoxy-acetaminophen [periplasm] | several | - | - | -
3MEACMPtex: 3-methoxy-acetaminophen diffusion extracellular to periplasm | 3-methoxy-acetaminophen [extracellular space] <=> 3-methoxy-acetaminophen [periplasm] | several | - | - | -
3OH_CBZ_GLCtex: 3-Hydroxy Carbamazepine Glucuronide diffusion extracellular to periplasm | 3-Hydroxy Carbamazepine Glucuronide [extracellular space] <=> 3-Hydroxy Carbamazepine Glucuronide [periplasm] | several | - | - | -
3OH_CBZ_GLCt2pp: Glucuronate transport in via proton symport 3-Hydroxy Carbamazepine Glucuronide, periplasmatic | 3-Hydroxy Carbamazepine Glucuronide [periplasm] + proton [periplasm] => 3-Hydroxy Carbamazepine Glucuronide [cytosol] + proton [cytosol] | several | - | - | -
3OH_CBZtepp: beta-glucuronidase reaction product export 3-Hydroxycarbamazepine, periplasmatic | 3-Hydroxycarbamazepine [cytosol] => 3-Hydroxycarbamazepine [periplasm] | several | - | - | -
3OH_CBZtex: 3-Hydroxycarbamazepine diffusion extracellular to periplasm | 3-Hydroxycarbamazepine [extracellular space] <=> 3-Hydroxycarbamazepine [periplasm] | several | - | - | -
3OH_DLOR_GLCtex: 3-Hydroxydesloratadine Glucuronide diffusion extracellular to periplasm | 3-Hydroxydesloratadine Glucuronide [extracellular space] <=> 3-Hydroxydesloratadine Glucuronide [periplasm] | several | - | - | -
3OH_DLOR_GLCt2pp: Glucuronate transport in via proton symport 3-Hydroxydesloratadine Glucuronide, periplasmatic | 3-Hydroxydesloratadine Glucuronide [periplasm] + proton [periplasm] => 3-Hydroxydesloratadine Glucuronide [cytosol] + proton [cytosol] | several | - | - | -
3OH_DLORtepp: beta-glucuronidase reaction product export 3-Hydroxydesloratadine, periplasmatic | 3-Hydroxydesloratadine [cytosol] => 3-Hydroxydesloratadine [periplasm] | several | - | - | -
3OH_DLORtex: 3-Hydroxydesloratadine diffusion extracellular to periplasm | 3-Hydroxydesloratadine [extracellular space] <=> 3-Hydroxydesloratadine [periplasm] | several | - | - | -
3OH_MDEA_GLCtex: 3-Hydroxy N-Desethylamiodarone Glucuronide (3-Hydroxy_MDEA_Glc) (M15) diffusion extracellular to periplasm | 3-Hydroxy N-Desethylamiodarone Glucuronide (3-Hydroxy_MDEA_Glc) (M15) [extracellular space] <=> 3-Hydroxy N-Desethylamiodarone Glucuronide (3-Hydroxy_MDEA_Glc) (M15) [periplasm] | several | - | - | -
3OH_MDEA_GLCt2pp: Glucuronate transport in via proton symport 3-Hydroxy N-Desethylamiodarone Glucuronide (3-Hydroxy_MDEA_Glc) (M15), periplasmatic | 3-Hydroxy N-Desethylamiodarone Glucuronide (3-Hydroxy_MDEA_Glc) (M15) [periplasm] + proton [periplasm] => 3-Hydroxy N-Desethylamiodarone Glucuronide (3-Hydroxy_MDEA_Glc) (M15) [cytosol] + proton [cytosol] | several | - | - | -
3OH_MDEAtepp: beta-glucuronidase reaction product export 3-Hydroxy N-Desethylamiodarone (3-Hydroxy_MDEA) (M8), periplasmatic | 3-Hydroxy N-Desethylamiodarone (3-Hydroxy_MDEA) (M8) [cytosol] => 3-Hydroxy N-Desethylamiodarone (3-Hydroxy_MDEA) (M8) [periplasm] | several | - | - | -
3OH_MDEAtex: 3-Hydroxy N-Desethylamiodarone (3-Hydroxy_MDEA) (M8) diffusion extracellular to periplasm | 3-Hydroxy N-Desethylamiodarone (3-Hydroxy_MDEA) (M8) [extracellular space] <=> 3-Hydroxy N-Desethylamiodarone (3-Hydroxy_MDEA) (M8) [periplasm] | several | - | - | -
3OH_MXN_GLCtex: 3-Hydroxymorphinan O-Glucuronide diffusion extracellular to periplasm | 3-Hydroxymorphinan O-Glucuronide [extracellular space] <=> 3-Hydroxymorphinan O-Glucuronide [periplasm] | several | - | - | -
3OH_MXN_GLCt2pp: Glucuronate transport in via proton symport 3-Hydroxymorphinan O-Glucuronide, periplasmatic | 3-Hydroxymorphinan O-Glucuronide [periplasm] + proton [periplasm] => 3-Hydroxymorphinan O-Glucuronide [cytosol] + proton [cytosol] | several | - | - | -
3OH_MXNtepp: beta-glucuronidase reaction product export 3-Hydroxymorphinan, periplasmatic | 3-Hydroxymorphinan [cytosol] => 3-Hydroxymorphinan [periplasm] | several | - | - | -
3OH_MXNtex: 3-Hydroxymorphinan diffusion extracellular to periplasm | 3-Hydroxymorphinan [extracellular space] <=> 3-Hydroxymorphinan [periplasm] | several | - | - | -
4DH_TPNO_1GLCtex: 4-Dehydroxytempol 1-O-Glucuronide diffusion extracellular to periplasm | 4-Dehydroxytempol 1-O-Glucuronide [extracellular space] <=> 4-Dehydroxytempol 1-O-Glucuronide [periplasm] | several | - | - | -
4DH_TPNO_1GLCt2pp: Glucuronate transport in via proton symport 4-Dehydroxytempol 1-O-Glucuronide, periplasmatic | 4-Dehydroxytempol 1-O-Glucuronide [periplasm] + proton [periplasm] => 4-Dehydroxytempol 1-O-Glucuronide [cytosol] + proton [cytosol] | several | - | - | -
4DH_TPNOtepp: beta-glucuronidase reaction product export 4-Dehydroxytempol, periplasmatic | 4-Dehydroxytempol [cytosol] => 4-Dehydroxytempol [periplasm] | several | - | - | -
4DH_TPNOtex: 4-Dehydroxytempol diffusion extracellular to periplasm | 4-Dehydroxytempol [extracellular space] <=> 4-Dehydroxytempol [periplasm] | several | - | - | -
4HMDGLUCtex: 4-OH-midazolam-glucuronide diffusion extracellular to periplasm | 4-OH-midazolam-glucuronide [extracellular space] <=> 4-OH-midazolam-glucuronide [periplasm] | several | - | - | -
4HMDGLUCt2pp: Glucuronate transport in via proton symport 4-OH-midazolam-glucuronide, periplasmatic | 4-OH-midazolam-glucuronide [periplasm] + proton [periplasm] => 4-OH-midazolam-glucuronide [cytosol] + proton [cytosol] | several | - | - | -
4OHMDZtepp: beta-glucuronidase reaction product export 4-OH-midazolam, periplasmatic | 4-OH-midazolam [cytosol] => 4-OH-midazolam [periplasm] | several | - | - | -
4OHMDZtex: 4-OH-midazolam diffusion extracellular to periplasm | 4-OH-midazolam [extracellular space] <=> 4-OH-midazolam [periplasm] | several | - | - | -
4OH_DCF_GLCtex: 4-Hydroxydiclofenac Glucuronide diffusion extracellular to periplasm | 4-Hydroxydiclofenac Glucuronide [extracellular space] <=> 4-Hydroxydiclofenac Glucuronide [periplasm] | several | - | - | -
4OH_DCF_GLCt2pp: Glucuronate transport in via proton symport 4-Hydroxydiclofenac Glucuronide, periplasmatic | 4-Hydroxydiclofenac Glucuronide [periplasm] + proton [periplasm] => 4-Hydroxydiclofenac Glucuronide [cytosol] + proton [cytosol] | several | - | - | -
4OH_DCFtepp: beta-glucuronidase reaction product export 4-Hydroxydiclofenac, periplasmatic | 4-Hydroxydiclofenac [cytosol] => 4-Hydroxydiclofenac [periplasm] | several | - | - | -
4OH_DCFtex: 4-Hydroxydiclofenac diffusion extracellular to periplasm | 4-Hydroxydiclofenac [extracellular space] <=> 4-Hydroxydiclofenac [periplasm] | several | - | - | -
4OH_KP_GLCtex: 4-Hydroxybenzyl Ketoprofen Glucuronide diffusion extracellular to periplasm | 4-Hydroxybenzyl Ketoprofen Glucuronide [extracellular space] <=> 4-Hydroxybenzyl Ketoprofen Glucuronide [periplasm] | several | - | - | -
4OH_KP_GLCt2pp: Glucuronate transport in via proton symport 4-Hydroxybenzyl Ketoprofen Glucuronide, periplasmatic | 4-Hydroxybenzyl Ketoprofen Glucuronide [periplasm] + proton [periplasm] => 4-Hydroxybenzyl Ketoprofen Glucuronide [cytosol] + proton [cytosol] | several | - | - | -
4OH_KPtepp: beta-glucuronidase reaction product export 4-Hydroxybenzyl Ketoprofen, periplasmatic | 4-Hydroxybenzyl Ketoprofen [cytosol] => 4-Hydroxybenzyl Ketoprofen [periplasm] | several | - | - | -
4OH_KPtex: 4-Hydroxybenzyl Ketoprofen diffusion extracellular to periplasm | 4-Hydroxybenzyl Ketoprofen [extracellular space] <=> 4-Hydroxybenzyl Ketoprofen [periplasm] | several | - | - | -
4OH_LEVOLE_GLCtex: 4-Hydroxy Levamisole Glucuronide diffusion extracellular to periplasm | 4-Hydroxy Levamisole Glucuronide [extracellular space] <=> 4-Hydroxy Levamisole Glucuronide [periplasm] | several | - | - | -
4OH_LEVOLE_GLCt2pp: Glucuronate transport in via proton symport 4-Hydroxy Levamisole Glucuronide, periplasmatic | 4-Hydroxy Levamisole Glucuronide [periplasm] + proton [periplasm] => 4-Hydroxy Levamisole Glucuronide [cytosol] + proton [cytosol] | several | - | - | -
4OH_LEVOLEtepp: beta-glucuronidase reaction product export 4-Hydroxy Levamisole (M1), periplasmatic | 4-Hydroxy Levamisole (M1) [cytosol] => 4-Hydroxy Levamisole (M1) [periplasm] | several | - | - | -
4OH_LEVOLEtex: 4-Hydroxy Levamisole (M1) diffusion extracellular to periplasm | 4-Hydroxy Levamisole (M1) [extracellular space] <=> 4-Hydroxy Levamisole (M1) [periplasm] | several | - | - | -
4OH_METH_GLCtex: 4-Hydroxymethamphetamine Glucuronide diffusion extracellular to periplasm | 4-Hydroxymethamphetamine Glucuronide [extracellular space] <=> 4-Hydroxymethamphetamine Glucuronide [periplasm] | several | - | - | -
4OH_METH_GLCt2pp: Glucuronate transport in via proton symport 4-Hydroxymethamphetamine Glucuronide, periplasmatic | 4-Hydroxymethamphetamine Glucuronide [periplasm] + proton [periplasm] => 4-Hydroxymethamphetamine Glucuronide [cytosol] + proton [cytosol] | several | - | - | -
4OH_METHtepp: beta-glucuronidase reaction product export 4-Hydroxymethamphetamine, periplasmatic | 4-Hydroxymethamphetamine [cytosol] => 4-Hydroxymethamphetamine [periplasm] | several | - | - | -
4OH_METHtex: 4-Hydroxymethamphetamine diffusion extracellular to periplasm | 4-Hydroxymethamphetamine [extracellular space] <=> 4-Hydroxymethamphetamine [periplasm] | several | - | - | -
4OH_PROPL_GLCtex: 4-Hydroxypropranolol Glucuronide diffusion extracellular to periplasm | 4-Hydroxypropranolol Glucuronide [extracellular space] <=> 4-Hydroxypropranolol Glucuronide [periplasm] | several | - | - | -
4OH_PROPL_GLCt2pp: Glucuronate transport in via proton symport 4-Hydroxypropranolol Glucuronide, periplasmatic | 4-Hydroxypropranolol Glucuronide [periplasm] + proton [periplasm] => 4-Hydroxypropranolol Glucuronide [cytosol] + proton [cytosol] | several | - | - | -
4OH_PROPLtepp: beta-glucuronidase reaction product export 4-Hydroxypropanolol, periplasmatic | 4-Hydroxypropanolol [cytosol] => 4-Hydroxypropanolol [periplasm] | several | - | - | -
4OH_PROPLtex: 4-Hydroxypropanolol diffusion extracellular to periplasm | 4-Hydroxypropanolol [extracellular space] <=> 4-Hydroxypropanolol [periplasm] | several | - | - | -
4OH_TRZ_GLCtex: 4-Hydroxy Triazolam Glucuronide diffusion extracellular to periplasm | 4-Hydroxy Triazolam Glucuronide [extracellular space] <=> 4-Hydroxy Triazolam Glucuronide [periplasm] | several | - | - | -
4OH_TRZ_GLCt2pp: Glucuronate transport in via proton symport 4-Hydroxy Triazolam Glucuronide, periplasmatic | 4-Hydroxy Triazolam Glucuronide [periplasm] + proton [periplasm] => 4-Hydroxy Triazolam Glucuronide [cytosol] + proton [cytosol] | several | - | - | -
4OH_TRZtepp: beta-glucuronidase reaction product export 4-Hydroxytriazolam, periplasmatic | 4-Hydroxytriazolam [cytosol] => 4-Hydroxytriazolam [periplasm] | several | - | - | -
4OH_TRZtex: 4-Hydroxytriazolam diffusion extracellular to periplasm | 4-Hydroxytriazolam [extracellular space] <=> 4-Hydroxytriazolam [periplasm] | several | - | - | -
4OH_VCZ_GLCtex: 4-Hydroxyvoriconazole Glucuronide diffusion extracellular to periplasm | 4-Hydroxyvoriconazole Glucuronide [extracellular space] <=> 4-Hydroxyvoriconazole Glucuronide [periplasm] | several | - | - | -
4OH_VCZ_GLCt2pp: Glucuronate transport in via proton symport 4-Hydroxyvoriconazole Glucuronide, periplasmatic | 4-Hydroxyvoriconazole Glucuronide [periplasm] + proton [periplasm] => 4-Hydroxyvoriconazole Glucuronide [cytosol] + proton [cytosol] | several | - | - | -
4OH_VCZtepp: beta-glucuronidase reaction product export 4-Hydroxyvoriconazole, periplasmatic | 4-Hydroxyvoriconazole [cytosol] => 4-Hydroxyvoriconazole [periplasm] | several | - | - | -
4OH_VCZtex: 4-Hydroxyvoriconazole diffusion extracellular to periplasm | 4-Hydroxyvoriconazole [extracellular space] <=> 4-Hydroxyvoriconazole [periplasm] | several | - | - | -
5OHFVSGLUtex: 5-hydroxy-fluvastatin-glucuronide diffusion extracellular to periplasm | 5-hydroxy-fluvastatin-glucuronide [extracellular space] <=> 5-hydroxy-fluvastatin-glucuronide [periplasm] | several | - | - | -
5OHFVSGLUt2pp: Glucuronate transport in via proton symport 5-hydroxy-fluvastatin-glucuronide, periplasmatic | 5-hydroxy-fluvastatin-glucuronide [periplasm] + proton [periplasm] => 5-hydroxy-fluvastatin-glucuronide [cytosol] + proton [cytosol] | several | - | - | -
5OHFVStepp: beta-glucuronidase reaction product export 5-hydroxy-fluvastatin, periplasmatic | 5-hydroxy-fluvastatin [cytosol] => 5-hydroxy-fluvastatin [periplasm] | several | - | - | -
5OHFVStex: 5-hydroxy-fluvastatin diffusion extracellular to periplasm | 5-hydroxy-fluvastatin [extracellular space] <=> 5-hydroxy-fluvastatin [periplasm] | several | - | - | -
5OH_SULFP_GLCtex: 5-Hydroxy-Sulfapyridine-O-Glucuronide diffusion extracellular to periplasm | 5-Hydroxy-Sulfapyridine-O-Glucuronide [extracellular space] <=> 5-Hydroxy-Sulfapyridine-O-Glucuronide [periplasm] | several | - | - | -
5OH_SULFP_GLCt2pp: Glucuronate transport in via proton symport 5-Hydroxy-Sulfapyridine-O-Glucuronide, periplasmatic | 5-Hydroxy-Sulfapyridine-O-Glucuronide [periplasm] + proton [periplasm] => 5-Hydroxy-Sulfapyridine-O-Glucuronide [cytosol] + proton [cytosol] | several | - | - | -
5OH_SULFPtepp: beta-glucuronidase reaction product export 5-Hydroxy-Sulfapyridine, periplasmatic | 5-Hydroxy-Sulfapyridine [cytosol] => 5-Hydroxy-Sulfapyridine [periplasm] | several | - | - | -
5OH_SULFPtex: 5-Hydroxy-Sulfapyridine diffusion extracellular to periplasm | 5-Hydroxy-Sulfapyridine [extracellular space] <=> 5-Hydroxy-Sulfapyridine [periplasm] | several | - | - | -
6BHGLZGLCtex: 6-beta-OH-gliclazide-glucuronide diffusion extracellular to periplasm | 6-beta-OH-gliclazide-glucuronide [extracellular space] <=> 6-beta-OH-gliclazide-glucuronide [periplasm] | several | - | - | -
6BHGLZGLCt2pp: Glucuronate transport in via proton symport 6-beta-OH-gliclazide-glucuronide, periplasmatic | 6-beta-OH-gliclazide-glucuronide [periplasm] + proton [periplasm] => 6-beta-OH-gliclazide-glucuronide [cytosol] + proton [cytosol] | several | - | - | -
6BHGLZtepp: beta-glucuronidase reaction product export 6-beta-OH-gliclazide, periplasmatic | 6-beta-OH-gliclazide [cytosol] => 6-beta-OH-gliclazide [periplasm] | several | - | - | -
6BHGLZtex: 6-beta-OH-gliclazide diffusion extracellular to periplasm | 6-beta-OH-gliclazide [extracellular space] <=> 6-beta-OH-gliclazide [periplasm] | several | - | - | -
6OHFVSGLUtex: 6-hydroxy-fluvastatin-glucuronide diffusion extracellular to periplasm | 6-hydroxy-fluvastatin-glucuronide [extracellular space] <=> 6-hydroxy-fluvastatin-glucuronide [periplasm] | several | - | - | -
6OHFVSGLUt2pp: Glucuronate transport in via proton symport 6-hydroxy-fluvastatin-glucuronide, periplasmatic | 6-hydroxy-fluvastatin-glucuronide [periplasm] + proton [periplasm] => 6-hydroxy-fluvastatin-glucuronide [cytosol] + proton [cytosol] | several | - | - | -
6OHFVStepp: beta-glucuronidase reaction product export 6-hydroxy-fluvastatin, periplasmatic | 6-hydroxy-fluvastatin [cytosol] => 6-hydroxy-fluvastatin [periplasm] | several | - | - | -
6OHFVStex: 6-hydroxy-fluvastatin diffusion extracellular to periplasm | 6-hydroxy-fluvastatin [extracellular space] <=> 6-hydroxy-fluvastatin [periplasm] | several | - | - | -
7BHGLZGLCtex: 7-beta-OH-gliclazide-glucuronide diffusion extracellular to periplasm | 7-beta-OH-gliclazide-glucuronide [extracellular space] <=> 7-beta-OH-gliclazide-glucuronide [periplasm] | several | - | - | -
7BHGLZGLCt2pp: Glucuronate transport in via proton symport (in),7-beta-OH-gliclazide-glucuronide, periplasmatic | 7-beta-OH-gliclazide-glucuronide [periplasm] + proton [periplasm] => 7-beta-OH-gliclazide-glucuronide [cytosol] + proton [cytosol] | several | - | - | -
7BHGLZtepp: beta-glucuronidase reaction product export,7-beta-OH-gliclazide, periplasmatic | 7-beta-OH-gliclazide [cytosol] => 7-beta-OH-gliclazide [periplasm] | several | - | - | -
7BHGLZtex: 7-beta-OH-gliclazide diffusion extracellular to periplasm | 7-beta-OH-gliclazide [extracellular space] <=> 7-beta-OH-gliclazide [periplasm] | several | - | - | -
7DHCDCHOLtex: 7-Dehydrochenodeoxycholate diffusion extracellular to periplasm | 7-Dehydrochenodeoxycholate [extracellular space] <=> 7-Dehydrochenodeoxycholate [periplasm] | several | - | - | -
7OCHOLATEtex: 3alpha,12alpha-Dihydroxy-7-oxo-5beta-cholanate diffusion extracellular to periplasm | 3alpha,12alpha-Dihydroxy-7-oxo-5beta-cholanate [extracellular space] <=> 3alpha,12alpha-Dihydroxy-7-oxo-5beta-cholanate [periplasm] | several | - | - | -
7OH_EFV_GLCtex: 7-hydroxy-Efavirenz Glucuronide diffusion extracellular to periplasm | 7-hydroxy-Efavirenz Glucuronide [extracellular space] <=> 7-hydroxy-Efavirenz Glucuronide [periplasm] | several | - | - | -
7OH_EFV_GLCt2pp: Glucuronate transport in via proton symport 7-hydroxy-Efavirenz Glucuronide, periplasmatic | 7-hydroxy-Efavirenz Glucuronide [periplasm] + proton [periplasm] => 7-hydroxy-Efavirenz Glucuronide [cytosol] + proton [cytosol] | several | - | - | -
7OH_EFVtepp: beta-glucuronidase reaction product export 7-hydroxy-Efavirenz, periplasmatic | 7-hydroxy-Efavirenz [cytosol] => 7-hydroxy-Efavirenz [periplasm] | several | - | - | -
7OH_EFVtex: 7-hydroxy-Efavirenz diffusion extracellular to periplasm | 7-hydroxy-Efavirenz [extracellular space] <=> 7-hydroxy-Efavirenz [periplasm] | several | - | - | -
814DIOH_EFV_GLCtex: 8,14-Dihydroxyefavirenz Glucuronide diffusion extracellular to periplasm | 8,14-Dihydroxyefavirenz Glucuronide [extracellular space] <=> 8,14-Dihydroxyefavirenz Glucuronide [periplasm] | several | - | - | -
814DIOH_EFV_GLCt2pp: Glucuronate transport in via proton symport 8 14-Dihydroxyefavirenz Glucuronide, periplasmatic | 8,14-Dihydroxyefavirenz Glucuronide [periplasm] + proton [periplasm] => 8,14-Dihydroxyefavirenz Glucuronide [cytosol] + proton [cytosol] | several | - | - | -
814DIOH_EFVtepp: beta-glucuronidase reaction product export 8 14-Dihydroxyefavirenz, periplasmatic | 8,14-Dihydroxyefavirenz [cytosol] => 8,14-Dihydroxyefavirenz [periplasm] | several | - | - | -
814DIOH_EFVtex: 8,14-Dihydroxyefavirenz diffusion extracellular to periplasm | 8,14-Dihydroxyefavirenz [extracellular space] <=> 8,14-Dihydroxyefavirenz [periplasm] | several | - | - | -
8OH_EFV_GLCtex: 8-hydroxy-Efavirenz Glucuronide diffusion extracellular to periplasm | 8-hydroxy-Efavirenz Glucuronide [extracellular space] <=> 8-hydroxy-Efavirenz Glucuronide [periplasm] | several | - | - | -
8OH_EFV_GLCt2pp: Glucuronate transport in via proton symport 8-hydroxy-Efavirenz Glucuronide, periplasmatic | 8-hydroxy-Efavirenz Glucuronide [periplasm] + proton [periplasm] => 8-hydroxy-Efavirenz Glucuronide [cytosol] + proton [cytosol] | several | - | - | -
8OH_EFVtepp: beta-glucuronidase reaction product export 8-hydroxy-Efavirenz, periplasmatic | 8-hydroxy-Efavirenz [cytosol] => 8-hydroxy-Efavirenz [periplasm] | several | - | - | -
8OH_EFVtex: 8-hydroxy-Efavirenz diffusion extracellular to periplasm | 8-hydroxy-Efavirenz [extracellular space] <=> 8-hydroxy-Efavirenz [periplasm] | several | - | - | -
ACMPGLUtex: Acetaminophen glucuronide diffusion extracellular to periplasm | Acetaminophen glucuronide [extracellular space] <=> Acetaminophen glucuronide [periplasm] | several | - | - | -
ACMPGLUt2pp: Glucuronate transport in via proton symport Acetaminophen glucuronide, periplasmatic | Acetaminophen glucuronide [periplasm] + proton [periplasm] => Acetaminophen glucuronide [cytosol] + proton [cytosol] | several | - | - | -
ACMP_GLCtex: Acetaminophen Glucuronide diffusion extracellular to periplasm | Acetaminophen Glucuronide [extracellular space] <=> Acetaminophen Glucuronide [periplasm] | several | - | - | -
ACMP_GLCt2pp: Glucuronate transport in via proton symport Acetaminophen Glucuronide, periplasmatic | Acetaminophen Glucuronide [periplasm] + proton [periplasm] => Acetaminophen Glucuronide [cytosol] + proton [cytosol] | several | - | - | -
ACMPtepp: beta-glucuronidase reaction product export Acetaminophen, periplasmatic | acetaminophen/ paracetamol [cytosol] => acetaminophen/ paracetamol [periplasm] | several | - | - | -
ACMPtex: acetaminophen/ paracetamol diffusion extracellular to periplasm | acetaminophen/ paracetamol [extracellular space] <=> acetaminophen/ paracetamol [periplasm] | several | - | - | -
AC_AMN_B_GLY_GLCtex: Acetyl 4-Aminobenzoylglycine Glucuronide diffusion extracellular to periplasm | Acetyl 4-Aminobenzoylglycine Glucuronide [extracellular space] <=> Acetyl 4-Aminobenzoylglycine Glucuronide [periplasm] | several | - | - | -
AC_AMN_B_GLY_GLCt2pp: Glucuronate transport in via proton symport Acetyl 4-Aminobenzoylglycine Glucuronide, periplasmatic | Acetyl 4-Aminobenzoylglycine Glucuronide [periplasm] + proton [periplasm] => Acetyl 4-Aminobenzoylglycine Glucuronide [cytosol] + proton [cytosol] | several | - | - | -
AC_AMN_B_GLYtepp: beta-glucuronidase reaction product export Acetyl 4-Aminobenzoylglycine, periplasmatic | Acetyl 4-Aminobenzoylglycine [cytosol] => Acetyl 4-Aminobenzoylglycine [periplasm] | several | - | - | -
AC_AMN_B_GLYtex: Acetyl 4-Aminobenzoylglycine diffusion extracellular to periplasm | Acetyl 4-Aminobenzoylglycine [extracellular space] <=> Acetyl 4-Aminobenzoylglycine [periplasm] | several | - | - | -
ACtex: acetate diffusion extracellular to periplasm | Acetate [extracellular space] <=> Acetate [periplasm] | several | - | - | -
ACtrpp: acetate transporter, periplasmatic | Acetate [periplasm] <=> Acetate [cytosol] | several | - | - | -
ADNtex: Adenosine diffusion extracellular to periplasm | Adenosine [extracellular space] <=> Adenosine [periplasm] | several | - | - | -
ADNCNT3tcpp: Adenosine Transport Cnt3, periplasmatic | Adenosine [periplasm] + proton [periplasm] <=> Adenosine [cytosol] + proton [cytosol] | several | - | - | -
ADOCBLtex: Adenosylcobalamin diffusion extracellular to periplasm | Adenosylcobalamin [extracellular space] <=> Adenosylcobalamin [periplasm] | several | - | - | -
ALPZ_4OH_GLCtex: 4-Hydroxyalprazolam Glucuronide diffusion extracellular to periplasm | 4-Hydroxyalprazolam Glucuronide [extracellular space] <=> 4-Hydroxyalprazolam Glucuronide [periplasm] | several | - | - | -
ALPZ_4OH_GLCt2pp: Glucuronate transport in via proton symport 4-Hydroxyalprazolam Glucuronide, periplasmatic | 4-Hydroxyalprazolam Glucuronide [periplasm] + proton [periplasm] => 4-Hydroxyalprazolam Glucuronide [cytosol] + proton [cytosol] | several | - | - | -
ALPZ_4OHtepp: beta-glucuronidase reaction product export 4-Hydroxyalprazolam, periplasmatic | 4-Hydroxyalprazolam [cytosol] => 4-Hydroxyalprazolam [periplasm] | several | - | - | -
ALPZ_4OHtex: 4-Hydroxyalprazolam diffusion extracellular to periplasm | 4-Hydroxyalprazolam [extracellular space] <=> 4-Hydroxyalprazolam [periplasm] | several | - | - | -
ALPZ_AOH_GLCtex: Alpha-Hydroxyalprazolam Glucuronide diffusion extracellular to periplasm | Alpha-Hydroxyalprazolam Glucuronide [extracellular space] <=> Alpha-Hydroxyalprazolam Glucuronide [periplasm] | several | - | - | -
ALPZ_AOH_GLCt2pp: Glucuronate transport in via proton symport Alpha-Hydroxyalprazolam Glucuronide, periplasmatic | Alpha-Hydroxyalprazolam Glucuronide [periplasm] + proton [periplasm] => Alpha-Hydroxyalprazolam Glucuronide [cytosol] + proton [cytosol] | several | - | - | -
ALPZ_AOHtepp: beta-glucuronidase reaction product export Alpha-Hydroxyalprazolam, periplasmatic | Alpha-Hydroxyalprazolam [cytosol] => Alpha-Hydroxyalprazolam [periplasm] | several | - | - | -
ALPZ_AOHtex: Alpha-Hydroxyalprazolam diffusion extracellular to periplasm | Alpha-Hydroxyalprazolam [extracellular space] <=> Alpha-Hydroxyalprazolam [periplasm] | several | - | - | -
AM14_GLCtex: Desmethylalfentanil Glucuronide (AM14 Glucuronide) diffusion extracellular to periplasm | Desmethylalfentanil Glucuronide (AM14 Glucuronide) [extracellular space] <=> Desmethylalfentanil Glucuronide (AM14 Glucuronide) [periplasm] | several | - | - | -
AM14_GLCt2pp: Glucuronate transport in via proton symport Desmethylalfentanil Glucuronide (AM14 Glucuronide), periplasmatic | Desmethylalfentanil Glucuronide (AM14 Glucuronide) [periplasm] + proton [periplasm] => Desmethylalfentanil Glucuronide (AM14 Glucuronide) [cytosol] + proton [cytosol] | several | - | - | -
AM14tepp: beta-glucuronidase reaction product export Desmethylalfentanil (AM14), periplasmatic | Desmethylalfentanil (AM14) [cytosol] => Desmethylalfentanil (AM14) [periplasm] | several | - | - | -
AM14tex: Desmethylalfentanil (AM14) diffusion extracellular to periplasm | Desmethylalfentanil (AM14) [extracellular space] <=> Desmethylalfentanil (AM14) [periplasm] | several | - | - | -
AM1CCStepp: beta-glucuronidase reaction product export AM1c (cyclosporine), periplasmatic | AM1c (cyclosporine) [cytosol] => AM1c (cyclosporine) [periplasm] | several | - | - | -
AM1CCStex: AM1c (cyclosporine) diffusion extracellular to periplasm | AM1c (cyclosporine) [extracellular space] <=> AM1c (cyclosporine) [periplasm] | several | - | - | -
AM1CGLCtex: AM1c-glucuronide (cyclosporine) diffusion extracellular to periplasm | AM1c-glucuronide (cyclosporine) [extracellular space] <=> AM1c-glucuronide (cyclosporine) [periplasm] | several | - | - | -
AM1CGLCt2pp: Glucuronate transport in via proton symport AM1c-glucuronide (cyclosporine), periplasmatic | AM1c-glucuronide (cyclosporine) [periplasm] + proton [periplasm] => AM1c-glucuronide (cyclosporine) [cytosol] + proton [cytosol] | several | - | - | -
AM5_GLCtex: N-(4-Hydroxyphenyl)Propanamide Glucuronide (AM5 Glucuronide) diffusion extracellular to periplasm | N-(4-Hydroxyphenyl)Propanamide Glucuronide (AM5 Glucuronide) [extracellular space] <=> N-(4-Hydroxyphenyl)Propanamide Glucuronide (AM5 Glucuronide) [periplasm] | several | - | - | -